A KEGG organism pathway
Organism: Oenococcus sicerae (Prokaryotes > Bacteria > Bacilli > Oenococcus)
Genes are placed on KEGG's reference pathway by orthology. The organism may not use every step.
Only part of this genome's gene assignments is listed here.

Interactions and regulation (reference wiring, genes placed by orthology):
  Key: -> activation, -| inhibition, => induced expression, =| repressed expression, --- binding, -+- dissociation, ..> indirect effect, -/- lost interaction, ... state change.
  dltD --- dltB
  dltC --- D-Alanine

Genes:
  dltA (DLJ48_04515): D-alanine--poly(phosphoribitol) ligase subunit 1 [K03367; EC 6.1.1.13]
  dltB (DLJ48_04520): membrane protein involved in D-alanine export [K03739]
  dltD (DLJ48_04530): D-alanine transfer protein [K03740]
  DLJ48_01350: trypsin-like serine protease [K04771; EC 3.4.21.107]
  DLJ48_03725: PDZ domain-containing protein [K04771; EC 3.4.21.107]
  dltC (DLJ48_04525): D-alanine--poly(phosphoribitol) ligase subunit 2 [K14188; EC 6.1.1.13]

This pathway is Cationic antimicrobial peptide (CAMP) resistance - Oenococcus sicerae.
KEGG pathway osi01503
Class: Human Diseases > Drug resistance: antimicrobial

Cationic antimicrobial peptides (CAMPs) play an important role in host defense against microbial infection and are key components of the innate immune response. These are found among all classes of life ranging from prokaryotes to humans. In addition to the natural peptides, thousands of synthetic variants have been produced. CAMPs weaken the integrity of the bacterial inner and outer membranes and subsequently kill bacterial cells. On the other hand, bacteria have developed a number of mechanisms against CAMPs. These resistance mechanisms include decreased affinity to CAMPs by substitution of anionic cell surface constituents with cationic molecules; biosynthesis and crosslinking of cell envelope components; external trapping mechanisms that bind or neutralize the CAMPs by direct secretion of proteins, or the release of CAMPs binding molecules from the host cell surface; membrane efflux pumps; and production of peptidases.
